DNA damage response > homologous recombination repair (HR) > repair factor (MDC1)
Brassica napus, MapMan bin assignment (PLAZA 5.0)

Identifier: 14.3.5
Parent bin: DNA damage response > homologous recombination repair (HR)

Genes assigned to this bin (5):
C01p42690 C09p02550 C05p41940 A09p02450 A05p27170
